A KEGG organism pathway
Organism: Massilia varians (Prokaryotes > Bacteria > Betaproteobacteria > Massilia)
The steps and any description are KEGG's general ones. This genome's genes are matched to them by orthology.

## Reactions
* 4-Methylcatechol => 3-Methyl-cis,cis-hexadienedioate. 4-Methylcatechol + Oxygen <=> 3-Methyl-cis,cis-hexadienedioate (R05299, EC 1.13.11.1). Catalysed by catechol 1,2-dioxygenase: catA_1 (MasN3_08550).
* 3-Methyl-cis,cis-hexadienedioate => 4-Methylmuconolactone. 4-Methylmuconolactone <=> 3-Methyl-cis,cis-hexadienedioate (R05300, EC 5.5.1.1). Catalysed by muconate cycloisomerase: catB (MasN3_08530).
* 3-Methyl-cis,cis-hexadienedioate <=> 3-Methylmuconolactone (R09229, EC 5.5.1.1). Catalysed by muconate cycloisomerase: catB.
* 3-Chloro-2-methyldienelactone => 3-Chloro-2-methylmaleylacetate. 3-Chloro-2-methyldienelactone + H2O <=> 3-Chloro-2-methylmaleylacetate (R09220, EC 3.1.1.45). Catalysed by carboxymethylenebutenolidase: MasN3_11240.
* 2-Chloro-5-methyl-cis-dienelactone => 2-Chloro-5-methylmaleylacetate. 2-Chloro-5-methyl-cis-dienelactone + H2O <=> 2-Chloro-5-methylmaleylacetate (R09222, EC 3.1.1.45). Catalysed by carboxymethylenebutenolidase: MasN3_11240.

## Compounds on the reference map, across all species
Succinyl-CoA; 4-Hydroxybenzoate; Benzoate; 3,4-Dihydroxybenzoate; Benzaldehyde; Benzoyl-CoA; Benzyl alcohol; 3-Hydroxybenzoate; 4-Hydroxybenzaldehyde; Toluene; 3-Cresol; 4-Cresol; o-Cresol; 4-Sulfobenzoate; 2,3-Dihydroxytoluene; 3-Hydroxybenzaldehyde; 3-Hydroxybenzyl alcohol; 3-Methyl-cis,cis-hexadienedioate; 3-Methylmuconolactone; 4-Methylmuconolactone; Toluene-cis-dihydrodiol; Toluene-4-sulfonate; 4-Sulfobenzyl alcohol; 4-Sulfobenzaldehyde; 4-Methylcatechol; Benzylsuccinate; Benzylsuccinyl-CoA; E-Phenylitaconyl-CoA; (2S)-[(R)-Hydroxy(phenyl)methyl]succinyl-CoA; (S)-2-Benzoylsuccinyl-CoA; 2,4-Dimethylphenol; 2,4-Dichlorotoluene; 4,6-Dichloro-3-methyl-cis-1,2-dihydroxycyclohexa-3,5-diene; 4,6-Dichloro-3-methylcatechol; 3,5-Dichloro-2-methylmuconate; 2-Chloro-5-methyl-cis-dienelactone; 2-Chloro-5-methylmaleylacetate; 5-Methylmaleylacetate; 2-Methyl-3-oxoadipate; 3,5-Dichloro-2-methylmuconolactone; 3-Chloro-2-methyldienelactone; 3-Chloro-2-methylmaleylacetate; 4-Methyl-3-oxoadipate-enol-lactone; 4-Methyl-3-oxoadipate; 4-Hydroxy-3-methylbenzaldehyde; 4-Hydroxy-3-methylbenzoate; 4-Hydroxyisophthalate

This pathway is Toluene degradation - Massilia varians.
KEGG pathway mvar00623
Class: Metabolism > Xenobiotics biodegradation and metabolism

## Related pathways
* Benzoate degradation; Xylene degradation
